A KEGG organism pathway
Organism: Gluconobacter frateurii (Prokaryotes > Bacteria > Alphaproteobacteria > Gluconobacter)
Derived from the reference map by orthology, which does not show that the pathway is active here.

Reactions
L-Leucine <=> 4-Methyl-2-oxopentanoate. L-Leucine + 2-Oxoglutarate <=> 4-Methyl-2-oxopentanoate + L-Glutamate (R01090, EC 2.6.1.42). Catalysed by branched-chain amino acid aminotransferase: MKW11_02420.
Enzyme N6-(dihydrolipoyl)lysine => Enzyme N6-(lipoyl)lysine. Enzyme N6-(dihydrolipoyl)lysine + NAD+ <=> Enzyme N6-(lipoyl)lysine + NADH + H+ (R07618, EC 1.8.1.4). Catalysed by dihydrolipoyl dehydrogenase: lpdA (MKW11_14425).
(S)-3-Hydroxyisobutyrate <=> (S)-Methylmalonate semialdehyde. (S)-3-Hydroxyisobutyrate + NAD+ <=> (S)-Methylmalonate semialdehyde + NADH + H+ (R05066, EC 1.1.1.31). Catalysed by 3-hydroxyisobutyrate dehydrogenase: MKW11_09035.
(S)-Methylmalonate semialdehyde => Methylmalonate. (S)-Methylmalonate semialdehyde + NAD+ + H2O <=> Methylmalonate + NADH + H+ (R03869, EC 1.2.1.3). Catalysed by aldehyde dehydrogenase (NAD+): MKW11_12730, MKW11_12820.
L-Valine <=> 3-Methyl-2-oxobutanoic acid. L-Valine + 2-Oxoglutarate <=> 3-Methyl-2-oxobutanoic acid + L-Glutamate (R01214, EC 2.6.1.42). Catalysed by branched-chain amino acid aminotransferase: MKW11_02420.
L-Isoleucine <=> (S)-3-Methyl-2-oxopentanoic acid. L-Isoleucine + 2-Oxoglutarate <=> (S)-3-Methyl-2-oxopentanoic acid + L-Glutamate (R02199, EC 2.6.1.42). Catalysed by branched-chain amino acid aminotransferase: MKW11_02420.
L-3-Aminoisobutanoate <=> (S)-Methylmalonate semialdehyde. L-Alanine + (S)-Methylmalonate semialdehyde <=> Pyruvate + L-3-Aminoisobutanoate (R04187, EC 2.6.1.18). Catalysed by beta-alanine--pyruvate transaminase: MKW11_03180, MKW11_12715.

Name of this pathway: Valine, leucine and isoleucine degradation - Gluconobacter frateurii
KEGG pathway gfa00280
Class: Metabolism > Amino acid metabolism
